A KEGG organism pathway
Organism: Natrialbaceae archaeon AArc-T1-2 (Prokaryotes > Archaea > Methanobacteriota > Natrarchaeobaculum)
The steps and any description are KEGG's general ones. This genome's genes are matched to them by orthology.

Reactions:
- D-Glyceraldehyde <=> D-Glycerate. D-Glyceraldehyde + NAD+ + H2O <=> D-Glycerate + NADH + H+ (R01752, EC 1.2.1.3). Catalysed by aldehyde dehydrogenase (NAD+): QQ977_14080, QQ977_16370.
- D-Glycerate => 2-Phospho-D-glycerate. D-Glycerate + ATP <=> 2-Phospho-D-glycerate + ADP (R08572, EC 2.7.1.165). Catalysed by glycerate 2-kinase: QQ977_02580.

This pathway is Glycerolipid metabolism - Natrialbaceae archaeon AArc-T1-2.
KEGG pathway nara00561
Class: Metabolism > Lipid metabolism
